# Exopolysaccharide biosynthesis - Enterobacter bugandensis
KEGG pathway ebg00543
Organism: Enterobacter bugandensis (Prokaryotes > Bacteria > Enterobacteria > Enterobacter)
Derived from the reference map by orthology, which does not show that the pathway is active here.
Class: Metabolism > Glycan biosynthesis and metabolism

Genes:
- cysE (FAI37_05965): serine O-acetyltransferase [K00640; EC 2.3.1.30]
- wecA (FAI37_07560): UDP-N-acetylglucosamine--undecaprenyl-phosphate N-acetylglucosaminephosphotransferase [K02851; EC 2.7.8.33, 2.7.8.35]
- rffM (FAI37_07605): lipopolysaccharide N-acetylmannosaminouronosyltransferase [K02852; EC 2.4.1.180]
- wcaI (FAI37_14480): putative colanic acid biosynthesis glycosyltransferase WcaI [K03208]
- wcaJ (FAI37_14495): undecaprenyl-phosphate glucose phosphotransferase [K03606; EC 2.7.8.31]
- wcaF (FAI37_14460): putative colanic acid biosynthesis acetyltransferase WcaF [K03818; EC 2.3.1.-]
- wcaB (FAI37_14440): putative colanic acid biosynthesis acetyltransferase WcaB [K03819; EC 2.3.1.-]
- pgaC (FAI37_10400): poly-beta-1,6-N-acetyl-D-glucosamine synthase [K11936; EC 2.4.1.-]
- pgaD (FAI37_10395): biofilm PGA synthesis protein PgaD [K11937]
- FAI37_07595: TDP-N-acetylfucosamine:lipid II N-acetylfucosaminyltransferase [K12582; EC 2.4.1.325]
- wcaE (FAI37_14455): putative colanic acid biosynthesis glycosyltransferase WcaE [K13683; EC 2.4.-.-]
- wcaC (FAI37_14445): putative colanic acid biosynthesis glycosyltransferase WcaC [K13684; EC 2.4.-.-]
- wcaL (FAI37_14510): colanic acid/amylovoran/stewartan biosynthesis glycosyltransferase WcaL/AmsK/CpsK [K16703; EC 2.4.-.-]
- wcaK (FAI37_14505): colanic acid/amylovoran biosynthesis protein WcaK/AmsJ [K16710]
- wcaA (FAI37_14435): putative colanic acid biosynthesis glycosyltransferase WcaA [K25875]
